Lactobacillus sp. N15.MGS-260 (Tjmoutinho/Lactobacillus): Naphthalene degradation
Organism: Lactobacillus sp.
7 reactions and 3 genes.
The model file names no subsystems; reactions are grouped by the subsystem or pathway that their identifiers have in BiGG, VMH, KEGG or MetaCyc, so a group may be only a fragment of its pathway.

1. rxn04723, EC 1.2.1.-
   H2O + NAD + 3-Methylsalicylaldehyde ⇌ NADH + 2 H+ + 3-Methylsalicylate  (cytosol)
   Genes: 1637506_._3_._peg_._1728

2. (2-naphthyl)methanol:NAD+ oxidoreductase, EC 1.1.1.1
   NAD + (2-Naphthyl)methanol ⇌ NADH + H+ + 2-Naphthaldehyde  (cytosol)
   Genes: 1637506_._3_._peg_._225 or 1637506_._3_._peg_._476

3. rxn04737, EC 1.2.1.-
   H2O + NAD + 2-Naphthaldehyde ⇌ NADH + 2 H+ + 2-Naphthoic acid  (cytosol)
   Genes: 1637506_._3_._peg_._1728

4. salicylaldehyde:NAD+ oxidoreductase, EC 1.2.1.-, 1.2.1.65
   H2O + NAD + Salicylaldehyde ⇌ NADH + 2 H+ + SALC  (cytosol)
   Genes: 1637506_._3_._peg_._1728

5. 1-hydroxymethylnaphthalene:NAD+ oxidoreductase, EC 1.1.1.1
   NAD + 1-Naphthalenemethanol ⇌ NADH + H+ + 1-Naphthaldehyde  (cytosol)
   Genes: 1637506_._3_._peg_._225 or 1637506_._3_._peg_._476

6. rxn04727, EC 1.2.1.-
   H2O + NAD + 1-Naphthaldehyde ⇌ NADH + 2 H+ + 1-Naphthoic acid  (cytosol)
   Genes: 1637506_._3_._peg_._1728

7. rxn04744, EC 1.2.1.-
   H2O + NAD + 4-Hydroxymethylsalicylaldehyde ⇌ NADH + 2 H+ + 4-Hydroxymethylsalicylate  (cytosol)
   Genes: 1637506_._3_._peg_._1728